EMBL GEMs Vibrio ezurae NBRC 102218: Amino Acid Metabolism
Organism: Vibrio ezurae NBRC 102218
3 reactions and 3 genes.
The model file names no subsystems; reactions are grouped by the subsystem or pathway that their identifiers have in BiGG, VMH, KEGG or MetaCyc, so a group may be only a fragment of its pathway.

- L-Alanine + H2O + Nicotinamide adenine dinucleotide => H+ + Nicotinamide adenine dinucleotide - reduced + Ammonium + Pyruvate in the cytosol. L-alanine dehydrogenase (EC 1.4.1.1), encoded by WP_021712682.1.
- L-Aspartate 4-semialdehyde + H+ + Nicotinamide adenine dinucleotide phosphate - reduced + Putrescine => H2O + Nicotinamide adenine dinucleotide phosphate + Carboxyspermidine in the cytosol. Carboxyspermidine dehydrogenase (EC 1.5.1.43), encoded by WP_021713158.1.
- H+ + Carboxyspermidine => CO2 + Spermidine in the cytosol. Carboxynorspermidine decarboxylase (EC 4.1.1.96), encoded by WP_021713159.1.

Genes: WP_021712682.1, WP_021713159.1, WP_021713158.1